coumarin biosynthesis (via 2-coumarate) in Minicystis rosea
Subsystem of Minicystis-rosea (paromita98/RECONSTRUCTION-OF-GENOME-SCALE-METABOLIC-MODEL), a genome-scale metabolic model of Minicystis rosea. It holds 15 reactions and 1 gene.

reaction | equation | compartment | EC | gene rule | PMID
rxn00020_c0: cellobiose glucohydrolase | H2O + CELB → 2 beta-D-Glucose | cytosol | 3.2.1.21 | NZ_CP016211_1_3885869_3887206 | -
rxn00222_c0: cellobiose glucohydrolase | H2O + CELB → 2 D-Glucose | cytosol | 3.2.1.21 | NZ_CP016211_1_3885869_3887206 | -
rxn09978_c0: beta-glucosidase (methyl-alpha-D-glucoside) | H2O + alpha-Methyl-D-glucoside ⇌ D-Glucose + Methanol | cytosol | 3.2.1.21 | NZ_CP016211_1_3885869_3887206 | -
rxn09979_c0: beta-glucosidase | H2O + beta-Methylglucoside ⇌ D-Glucose + Methanol | cytosol | 3.2.1.21 | NZ_CP016211_1_3885869_3887206 | -
rxn03402_c0: beta-D-Glucosyl-2-coumarinate glucohydrolase | H2O + beta-D-Glucosyl-2-coumarinate → D-Glucose + 2-Coumarinate | cytosol | 3.2.1.21 | NZ_CP016211_1_3885869_3887206 | -
rxn06403_c0: D-Glucoside glucohydrolase | H2O + D-Glucoside → D-Glucose + ROH | cytosol | 3.2.1.21 | NZ_CP016211_1_3885869_3887206 | -
rxn06823_c0: Cyanoglycoside glucohydrolase | H2O + Cyanoglycoside → D-Glucose + Cyanohydrin | cytosol | 3.2.1.21 | NZ_CP016211_1_3885869_3887206 | -
rxn15007_c0: cellobiose glucohydrolase | H2O + beta-Cellobiose → 2 beta-D-Glucose | cytosol | 3.2.1.21 | NZ_CP016211_1_3885869_3887206 | -
rxn15033_c0: cellobiose glucohydrolase | H2O + alpha-Cellobiose → 2 ALPHA-D-GLUCOSE | cytosol | 3.2.1.21 | NZ_CP016211_1_3885869_3887206 | -
rxn15501_c0: Cyanoglycoside glucohydrolase | H2O + Cyanoglycoside → beta-D-Glucose + Cyanohydrin | cytosol | 3.2.1.21 | NZ_CP016211_1_3885869_3887206 | -
rxn15502_c0: Cyanoglycoside glucohydrolase | H2O + Cyanoglycoside → Cyanohydrin + ALPHA-D-GLUCOSE | cytosol | 3.2.1.21 | NZ_CP016211_1_3885869_3887206 | -
rxn15505_c0: beta-D-Glucosyl-2-coumarinate glucohydrolase | H2O + beta-D-Glucosyl-2-coumarinate → beta-D-Glucose + 2-Coumarinate | cytosol | 3.2.1.21 | NZ_CP016211_1_3885869_3887206 | -
rxn15506_c0: beta-D-Glucosyl-2-coumarinate glucohydrolase | H2O + beta-D-Glucosyl-2-coumarinate → 2-Coumarinate + ALPHA-D-GLUCOSE | cytosol | 3.2.1.21 | NZ_CP016211_1_3885869_3887206 | -
rxn15575_c0: 1,4-beta-D-Glucan glucohydrolase | H2O + Cellulose → beta-D-Glucose | cytosol | 3.2.1.21 | NZ_CP016211_1_3885869_3887206 | -
rxn90112_c0: Extracellular cellulose degradation | 499 H2O + Cellulose-e0 → 500 D-Glucose | extracellular space | 3.2.1.21 | NZ_CP016211_1_3885869_3887206 | -